Organism: Algibacter marinivivus. Proteins placed by automatic annotation (unreviewed entries).

Member: glycine hydroxymethyltransferase (EC 2.1.2.1). Genes: glyA (DIS18_11910, A0A2U2X2G9)
  (6R)-5,10-methylene-5,6,7,8-tetrahydrofolate + glycine + H2O = (6S)-5,6,7,8-tetrahydrofolate + L-serine [RHEA:15481]
Member: methylenetetrahydrofolate reductase (NADH) (EC 1.5.1.54); methylenetetrahydrofolate reductase [NAD(P)H] (EC 1.5.1.20). Genes: metF (DIS18_07310, A0A2U2X991)
  (6S)-5-methyl-5,6,7,8-tetrahydrofolate + NAD(+) = (6R)-5,10-methylene-5,6,7,8-tetrahydrofolate + NADH + H(+) [RHEA:19821]
Member: methylenetetrahydrofolate dehydrogenase (NADP(+)) (EC 1.5.1.5); methenyltetrahydrofolate cyclohydrolase (EC 3.5.4.9). Genes: folD (DIS18_02030, A0A2U2X6C8)
  (6R)-5,10-methylene-5,6,7,8-tetrahydrofolate + NADP(+) = (6R)-5,10-methenyltetrahydrofolate + NADPH [RHEA:22812]
  (6R)-5,10-methenyltetrahydrofolate + H2O = (6R)-10-formyltetrahydrofolate + H(+) [RHEA:23700]

Pathway: tetrahydrofolate interconversion (one-carbon metabolism) in Algibacter marinivivus.
